EMBL GEMs Rufibacter tibetensis 1351: Purine and Pyrimidine Biosynthesis
Organism: Rufibacter tibetensis 1351
23 reactions and 20 genes.
The model file names no subsystems; reactions are grouped by the subsystem or pathway that their identifiers have in BiGG, VMH, KEGG or MetaCyc, so a group may be only a fragment of its pathway.

- L-Aspartate + GTP + IMP → N6-(1,2-Dicarboxyethyl)-AMP + GDP + 2 H+ + Phosphate in the cytosol. Adenylosuccinate synthase (EC 6.3.4.4), encoded by WP_062542244.1.
- N6-(1,2-Dicarboxyethyl)-AMP ⇌ AMP + Fumarate in the cytosol. Adenylsuccinate lyase (EC 4.3.2.2), encoded by WP_062542242.1.
- (S)-2-[5-Amino-1-(5-phospho-D-ribosyl)imidazole-4-carboxamido]succinate ⇌ 5-Amino-1-(5-Phospho-D-ribosyl)imidazole-4-carboxamide + Fumarate in the cytosol. Adenylosuccinate lyase (EC 4.3.2.2), encoded by WP_062542242.1.
- 10-Formyltetrahydrofolate + 5-Amino-1-(5-Phospho-D-ribosyl)imidazole-4-carboxamide ⇌ 5-Formamido-1-(5-phospho-D-ribosyl)imidazole-4-carboxamide + 5,6,7,8-Tetrahydrofolate in the cytosol. Phosphoribosylaminoimidazolecarboxamide formyltransferase (EC 2.1.2.3), encoded by WP_062542778.1.
- H2O + IMP ⇌ 5-Formamido-1-(5-phospho-D-ribosyl)imidazole-4-carboxamide in the cytosol. IMP cyclohydrolase (EC 3.5.4.10), encoded by WP_062542778.1.
- 10-Formyltetrahydrofolate + N1-(5-Phospho-D-ribosyl)glycinamide ⇌ N2-Formyl-N1-(5-phospho-D-ribosyl)glycinamide + H+ + 5,6,7,8-Tetrahydrofolate in the cytosol. Phosphoribosylglycinamide formyltransferase (EC 2.1.2.2), encoded by WP_062545797.1.
- ATP + N2-Formyl-N1-(5-phospho-D-ribosyl)glycinamide + L-Glutamine + H2O → ADP + 2-(Formamido)-N1-(5-phospho-D-ribosyl)acetamidine + L-Glutamate + H+ + Phosphate in the cytosol. Phosphoribosylformylglycinamidine synthase (EC 6.3.5.3), encoded by WP_062542732.1 or WP_062543789.1.
- ATP + 2-(Formamido)-N1-(5-phospho-D-ribosyl)acetamidine → ADP + 5-amino-1-(5-phospho-D-ribosyl)imidazole + 2 H+ + Phosphate in the cytosol. Phosphoribosylaminoimidazole synthase (EC 6.3.3.1), encoded by WP_062543327.1.
- L-Aspartate + Carbamoyl phosphate → N-Carbamoyl-L-aspartate + H+ + Phosphate in the cytosol. Aspartate carbamoyltransferase (EC 2.1.3.2), encoded by WP_062544113.1.
- (S)-Dihydroorotate + H2O ⇌ N-Carbamoyl-L-aspartate + H+ in the cytosol. Dihydroorotase (EC 3.5.2.3), encoded by WP_062545908.1 or WP_062546243.1.
- ATP + L-Glutamine + H2O + UTP → ADP + CTP + L-Glutamate + 2 H+ + Phosphate in the cytosol. CTP synthase (glutamine) (EC 6.3.4.2), encoded by WP_062544926.1.
- (S)-Dihydroorotate + Ubiquinone-8 → Orotate + Ubiquinol-8 in the cytosol. Dihydoorotic acid dehydrogenase (quinone8), encoded by WP_062542613.1.
- Orotidine 5'-phosphate + Diphosphate ⇌ Orotate + 5-Phospho-alpha-D-ribose 1-diphosphate in the cytosol. Orotate phosphoribosyltransferase (EC 2.4.2.10), encoded by WP_062544932.1.
- L-Glutamine + H2O + 5-Phospho-alpha-D-ribose 1-diphosphate → L-Glutamate + Diphosphate + 5-Phospho-beta-D-ribosylamine in the cytosol. Glutamine phosphoribosyldiphosphate amidotransferase (EC 2.4.2.14), encoded by WP_062542001.1.
- ATP + Glycine + 5-Phospho-beta-D-ribosylamine ⇌ ADP + N1-(5-Phospho-D-ribosyl)glycinamide + H+ + Phosphate in the cytosol. Phosphoribosylglycinamide synthase (EC 6.3.4.13), encoded by WP_062544222.1.
- ATP + Formate + N1-(5-Phospho-D-ribosyl)glycinamide → ADP + N2-Formyl-N1-(5-phospho-D-ribosyl)glycinamide + H+ + Phosphate in the cytosol. GAR transformylase-T (EC 2.1.2.-), encoded by WP_062545199.1.
- (S)-Dihydroorotate + Menaquinone 8 → Menaquinol 8 + Orotate in the cytosol. Dihydroorotic acid (menaquinone-8), encoded by WP_062542613.1.
- (S)-Dihydroorotate + O2 → Hydrogen peroxide + Orotate in the cytosol. Dihydoorotic acid dehydrogenase  irreversible (EC 1.3.99.11), encoded by WP_062542613.1.
- H2O + IMP + NAD+ → H+ + NADH + Xanthosine 5'-phosphate in the cytosol. IMP dehydrogenase (EC 1.1.1.205), encoded by WP_062544053.1.
- ATP + Ammonium + Xanthosine 5'-phosphate → AMP + GMP + 2 H+ + Diphosphate in the cytosol. GMP synthase (EC 6.3.5.2), encoded by WP_062544849.1.
- ATP + L-Glutamine + H2O + Xanthosine 5'-phosphate → AMP + L-Glutamate + GMP + 2 H+ + Diphosphate in the cytosol. GMP synthase (EC 6.3.5.2), encoded by WP_062544849.1.
- H+ + Orotidine 5'-phosphate → CO2 + UMP in the cytosol. Orotidine-5'-phosphate decarboxylase (EC 4.1.1.23), encoded by WP_062542611.1.
- 5-amino-1-(5-phospho-D-ribosyl)imidazole-4-carboxylate + L-Aspartate + ATP → (S)-2-[5-Amino-1-(5-phospho-D-ribosyl)imidazole-4-carboxamido]succinate + ADP + H+ + Phosphate in the cytosol. Phosphoribosylaminoimidazolesuccinocarboxamide synthase (EC 6.3.2.6), encoded by WP_062545661.1.

Genes: WP_062542242.1, WP_062542244.1, WP_062542778.1, WP_062544113.1, WP_062544926.1, WP_062542613.1, WP_062545908.1, WP_062546243.1, WP_062545797.1, WP_062545199.1, WP_062542001.1, WP_062544849.1, WP_062544053.1, WP_062542611.1, WP_062544932.1, WP_062544222.1, WP_062543327.1, WP_062545661.1, WP_062542732.1, WP_062543789.1